One subsystem of AGORA2 Bacteroides neonati MS4, a genome-scale metabolic model of Bacteroides neonati MS4, version 2.01: 4 reactions.

- Benzamide [extracellular space] <=> Benzamide [periplasm]. Benzamide diffusion extracellular to periplasm, no gene assigned.
- cholesterol [extracellular space] <=> cholesterol [periplasm]. cholesterol diffusion extracellular to periplasm, no gene assigned.
- Orotate [extracellular space] <=> Orotate [periplasm]. Orotate diffusion extracellular to periplasm, no gene assigned.
- Pyridoxal 5-phosphate [extracellular space] <=> Pyridoxal 5-phosphate [periplasm]. Pyridoxal 5-phosphate diffusion extracellular to periplasm, no gene assigned.

Subsystem: Transport, extracellular